Fatty acid biosynthesis in Mycoplasmopsis columboralis

Class: Lipid metabolism. Proteins placed by automatic annotation (unreviewed entries).

Other members. Genes: MCYN0201 (NCTC10179_00298, A0A449B692)
